Organism: Rhynochetos jubatus. Proteins placed by automatic annotation (unreviewed entries).

Member: deoxyhypusine monooxygenase (EC 1.14.99.29). Genes: Dohh (RHYJUB_R13465, A0A7K6RL25)
  [eIF5A protein]-deoxyhypusine + AH2 + O2 = [eIF5A protein]-hypusine + A + H2O [RHEA:14101]

Pathway: eIF5A hypusination (protein modification) in Rhynochetos jubatus.
